Reactions with no subsystem in Dictyota dichotoma (part 3 of 12)
Subsystem of 16bestgem Dictyota dichotoma MALE, a genome-scale metabolic model of Dictyota dichotoma. It holds 1052 reactions and 3317 genes.

167. 6-(N-acetyl-alpha-D-glucosaminyl)-1-phosphatidyl-1D-myo-inositol acetylhydrolase
   a 6-(N-acetyl-α-D-glucosaminyl)-1-phosphatidyl-1D-myo-inositol + H2O => acetate + 6-(α-D-glucosaminyl)-1-phosphatidyl-1D-myo-inositol  (cytosol)
   Genes: D_dichotoma_M_contig217_7187_1

168. RXN-22319
   acetic acid <=> H+ + acetate  (cytosol)

169. 6-(alpha-D-glucosaminyl)-1-phosphatidyl-1D-myo-inositol
   6-(α-D-glucosaminyl)-1-phosphatidyl-1D-myo-inositol => 6-(α-D-glucosaminyl)-1D-myo-inositol 1,2-cyclic phosphate + a 1,2-diacyl-sn-glycerol  (cytosol)
   Genes: D_dichotoma_M_contig1217_1745_1

170. PDAT
   a 1,2-diacyl-sn-glycerol + a phospholipid => a triacyl-sn-glycerol + a lysophospholipid  (cytosol)
   Genes: (D_dichotoma_M_contig2732_9439_1 and D_dichotoma_M_contig485_14979_1 and D_dichotoma_M_contig1848_5499_1 and D_dichotoma_M_contig122_1765_1 and D_dichotoma_M_contig13_2297_1 and D_dichotoma_M_contig1848_5501_1) or (D_dichotoma_M_contig485_14979_1 and D_dichotoma_M_contig13_2297_1) or (D_dichotoma_M_contig589_16742_1)

171. RXN-21069
   a lysophospholipid + H2O => a carboxylate + a glycerophosphodiester + H+  (cytosol)
   Genes: (D_dichotoma_M_contig1449_3279_1) or (D_dichotoma_M_contig202_6416_1) or (D_dichotoma_M_contig834_19152_1) or (D_dichotoma_M_contig100_83_1)

172. SM synthase
   a ceramide + a phosphatidylcholine <=> a sphingomyelin + a 1,2-diacyl-sn-glycerol  (cytosol)
   Genes: D_dichotoma_M_contig32_11044_1

173. neutral sphingomyelinase
   a sphingomyelin + H2O => a ceramide + phosphocholine + H+  (cytosol)
   Genes: (D_dichotoma_M_contig296_10222_1) or (D_dichotoma_M_contig120_1625_1)

174. endo-xyloglucan transferase
   a donor xyloglucan + an acceptor xyloglucan <=> a donor Xyloglucan with cleaved xyloglucanyl segment + an acceptor xyloglucan with xyloglucanyl segment  (cytosol)
   Genes: D_dichotoma_M_contig264_9086_1

175. Skp1-HyPro GlcNAc-transferase
   UDP-N-acetyl-α-D-glucosamine + a [protein]-trans-4-hydroxy-L-proline => a protein-O-(N-acetyl-D-glucosaminyl)-trans-4-hydroxy-L-proline + UDP + H+  (cytosol)
   Genes: (D_dichotoma_M_contig145_3289_1) or (D_dichotoma_M_contig2_6281_1) or (D_dichotoma_M_contig271_9368_1) or (D_dichotoma_M_contig628_17179_1 and D_dichotoma_M_contig2_6257_1) or (D_dichotoma_M_contig628_17179_1) or (D_dichotoma_M_contig2_6257_1)

176. N-acetyl-beta-glucosaminyl-glycoprotein 4-beta-N-acetylgalactosaminyltransferase
   UDP-N-acetyl-α-D-galactosamine + an N-acetyl-β-D-glucosaminyl-R <=> N-acetyl-β-D-galactosaminyl-(1->4)-N-acetyl-β-D-glucosaminyl-[protein] + H+ + UDP  (cytosol)
   Genes: (D_dichotoma_M_contig75_18332_1) or (D_dichotoma_M_contig5381_15968_1) or (D_dichotoma_M_contig2878_9928_1)

177. 2-hydroxyacylsphingosine 1-beta-galactosyltransferase
   UDP-α-D-galactose + a 2-(2-hydroxyacyl)sphingosine => a 1-(β-D-galactosyl)-2-(2-hydroxyacyl)sphingosine + H+ + UDP  (cytosol)
   Genes: (D_dichotoma_M_contig348_11794_1 and D_dichotoma_M_contig348_11795_1) or (D_dichotoma_M_contig909_19819_1)

178. N-acetylglucosaminyltransferase I
   UDP-N-acetyl-α-D-glucosamine + a [protein]-L-asparagine <=> a [protein]-N4-(N-acetyl-β-D-glucosaminyl)-L-asparagine + UDP + H+  (cytosol)
   Genes: (D_dichotoma_M_contig2054_6579_1 and D_dichotoma_M_contig2171_7205_1) or (D_dichotoma_M_contig854_19328_1) or (D_dichotoma_M_contig1451_3311_1) or (D_dichotoma_M_contig1777_5147_1) or (D_dichotoma_M_contig313_10832_1) or (D_dichotoma_M_contig1010_175_1) or (D_dichotoma_M_contig2171_7205_1) or (D_dichotoma_M_contig1205_1659_1) or (D_dichotoma_M_contig240_8210_1) or (D_dichotoma_M_contig318_10965_1) or (D_dichotoma_M_contig1608_4246_1)

179. Jack-bean glycopeptidase
   a [protein]-N4-(N-acetyl-β-D-glucosaminyl)-L-asparagine + H2O => N-acetyl-β-glucosaminylamine + a [protein]-L-aspartate + H+  (cytosol)
   Genes: (D_dichotoma_M_contig70_17894_1) or (D_dichotoma_M_contig3860_12787_1) or (D_dichotoma_M_contig2071_6660_1) or (D_dichotoma_M_contig443_14130_1) or (D_dichotoma_M_contig70_17894_1 and D_dichotoma_M_contig3860_12787_1) or (D_dichotoma_M_contig970_20396_1)

180. 2.7.11.10-RXN
   ATP + an IκB protein <=> ADP + a phosphorylated IκB protein  (cytosol)
   Genes: (D_dichotoma_M_contig84_19208_1) or (D_dichotoma_M_contig644_17387_1) or (D_dichotoma_M_contig3079_10639_1) or (D_dichotoma_M_contig61_16971_1)

181. ATP:rhodopsin phosphotransferase
   a rhodopsin + ATP <=> a phosphorhodopsin + ADP  (cytosol)
   Genes: D_dichotoma_M_contig453_14359_1

182. ADRBK1
   ATP + a β-adrenergic receptor <=> ADP + a phosphorylated β-adrenergic receptor  (cytosol)
   Genes: D_dichotoma_M_contig453_14359_1

183. G protein-coupled receptor kinase
   ATP + a G protein-coupled receptor <=> ADP + a phosphorylated G protein-coupled receptor  (cytosol)
   Genes: (D_dichotoma_M_contig83_19105_1 and D_dichotoma_M_contig1055_518_1 and D_dichotoma_M_contig722_18116_1) or (D_dichotoma_M_contig453_14359_1) or (D_dichotoma_M_contig722_18116_1) or (D_dichotoma_M_contig1055_518_1) or (D_dichotoma_M_contig1055_519_1) or (D_dichotoma_M_contig83_19105_1) or (D_dichotoma_M_contig83_19105_1 and D_dichotoma_M_contig722_18116_1)

184. ATP:myosin-light-chain O-phosphotransferase
   ATP + a [myosin light-chain] L-serine <=> a [myosin light-chain] L-serine phosphate + ADP + H+  (cytosol)
   Genes: (D_dichotoma_M_contig1807_5334_1) or (D_dichotoma_M_contig108_696_1) or (D_dichotoma_M_contig76_18431_1) or (D_dichotoma_M_contig76_18433_1) or (D_dichotoma_M_contig1333_2552_1) or (D_dichotoma_M_contig962_20339_1 and D_dichotoma_M_contig1333_2550_1 and D_dichotoma_M_contig1333_2552_1 and D_dichotoma_M_contig2613_9015_1)

185. ATP:phosphorylase-b phosphotransferase
   a phosphorylase b + 2 ATP <=> a phosphorylase a + 2 ADP  (cytosol)
   Genes: (D_dichotoma_M_contig1607_4241_1) or (D_dichotoma_M_contig928_20017_1)

186. ATP:[elongation factor 2] phosphotransferase
   ATP + elongation factor 2 <=> ADP + phosphorylated elongation-factor 2  (cytosol)
   Genes: (D_dichotoma_M_contig1552_3880_1) or (D_dichotoma_M_contig870_19476_1 and D_dichotoma_M_contig2564_8818_1) or (D_dichotoma_M_contig1841_5471_1) or (D_dichotoma_M_contig614_17017_1)

187. 2.7.11.13-RXN
   ATP + a protein containing an (L-serine/L-threonine)-L-proline motif => ADP + a protein containing a phosphorylated (L-serine/L-threonine)-L-proline motif + H+  (cytosol)
   Genes: (D_dichotoma_M_contig645_17397_1 and D_dichotoma_M_contig687_17743_1) or (D_dichotoma_M_contig3079_10639_1) or (D_dichotoma_M_contig833_19143_1) or (D_dichotoma_M_contig127_2088_1 and D_dichotoma_M_contig2280_7670_1 and D_dichotoma_M_contig83_19115_1) or (D_dichotoma_M_contig176_5078_1) or (D_dichotoma_M_contig2396_8168_1) or (D_dichotoma_M_contig782_18664_1) or (D_dichotoma_M_contig645_17395_1) or (D_dichotoma_M_contig687_17743_1) or (D_dichotoma_M_contig644_17387_1) or (D_dichotoma_M_contig84_19208_1) or (D_dichotoma_M_contig2078_6746_1) or (D_dichotoma_M_contig83_19115_1) or (D_dichotoma_M_contig645_17397_1) or (D_dichotoma_M_contig1339_2576_1) or (D_dichotoma_M_contig2280_7670_1) or (D_dichotoma_M_contig531_15860_1) or (D_dichotoma_M_contig1192_1553_1) or (D_dichotoma_M_contig654_17471_1) or (D_dichotoma_M_contig127_2088_1) or (D_dichotoma_M_contig58_16634_1 and D_dichotoma_M_contig58_16633_1) or (D_dichotoma_M_contig384_12735_1) or (D_dichotoma_M_contig835_19168_1) or (D_dichotoma_M_contig61_16971_1)

188. 2.7.11.25-RXN
   ATP + a [MAP kinase kinase]-(L-serine/L-threonine) => ADP + a [MAP kinase kinase] (L-serine/L-threonine) phosphate + H+  (cytosol)
   Genes: (D_dichotoma_M_contig1184_1482_1) or (D_dichotoma_M_contig5470_16109_1 and D_dichotoma_M_contig209_6794_1 and D_dichotoma_M_contig162_4338_1) or (D_dichotoma_M_contig749_18321_1) or (D_dichotoma_M_contig3085_10667_1) or (D_dichotoma_M_contig212_6957_1) or (D_dichotoma_M_contig3079_10639_1) or (D_dichotoma_M_contig644_17387_1) or (D_dichotoma_M_contig61_16971_1) or (D_dichotoma_M_contig5_15277_1) or (D_dichotoma_M_contig84_19208_1) or (D_dichotoma_M_contig716_18061_1) or (D_dichotoma_M_contig2445_8387_1) or (D_dichotoma_M_contig2443_8379_1) or (D_dichotoma_M_contig39_12868_1) or (D_dichotoma_M_contig1195_1564_1) or (D_dichotoma_M_contig856_19337_1 and D_dichotoma_M_contig587_16727_1 and D_dichotoma_M_contig587_16730_1 and D_dichotoma_M_contig587_16728_1) or (D_dichotoma_M_contig1100_890_1) or (D_dichotoma_M_contig3941_12986_1) or (D_dichotoma_M_contig26_8950_1) or (D_dichotoma_M_contig2526_8698_1) or (D_dichotoma_M_contig77_18562_1) or (D_dichotoma_M_contig4421_14123_1) or (D_dichotoma_M_contig77_18562_1 and D_dichotoma_M_contig893_19695_1 and D_dichotoma_M_contig2526_8698_1 and D_dichotoma_M_contig716_18061_1 and D_dichotoma_M_contig26_8950_1)

189. 2.7.11.30-RXN
   ATP + a [receptor protein] Ser/Thr => ADP + a [receptor protein] (L-serine/L-threonine) phosphate + H+  (cytosol)
   Genes: (D_dichotoma_M_contig3079_10639_1) or (D_dichotoma_M_contig2382_8121_1) or (D_dichotoma_M_contig84_19208_1) or (D_dichotoma_M_contig644_17387_1) or (D_dichotoma_M_contig1195_1564_1) or (D_dichotoma_M_contig275_9478_1) or (D_dichotoma_M_contig1207_1676_1) or (D_dichotoma_M_contig325_11197_1) or (D_dichotoma_M_contig61_16971_1)

190. ATP:[3-methyl-2-oxobutanoate dehydrogenase (acetyl-transferring)] phosphotransferase
   ATP + a branched-chain 2-keto acid dehydrogenase <=> ADP + a phosphorylated branched-chain 2-keto acid dehydrogenase  (cytosol)
   Genes: D_dichotoma_M_contig706_17954_1

191. myosin heavy chain kinase
   a myosin heavy chain + ATP <=> a myosin-heavy chain-phosphate + ADP  (cytosol)
   Genes: (D_dichotoma_M_contig422_13703_1) or (D_dichotoma_M_contig66_17523_1) or (D_dichotoma_M_contig744_18281_1 and D_dichotoma_M_contig907_19813_1)

192. 2.7.11.8-RXN
   Fas-activated serine/threonine protein + ATP <=> Fas-activated serine/threonine phosphoprotein + ADP  (cytosol)
   Genes: (D_dichotoma_M_contig84_19208_1) or (D_dichotoma_M_contig644_17387_1) or (D_dichotoma_M_contig3079_10639_1) or (D_dichotoma_M_contig61_16971_1)

193. 2.7.11.9-RXN
   Goodpasture antigen-binding protein + ATP <=> Goodpasture antigen-binding phosphoprotein + ADP  (cytosol)
   Genes: (D_dichotoma_M_contig84_19208_1) or (D_dichotoma_M_contig644_17387_1) or (D_dichotoma_M_contig3079_10639_1) or (D_dichotoma_M_contig61_16971_1)

194. 2.7.11.13-RXN
   ATP + a [protein]-L-serine => ADP + a [protein]-O-phospho-L-serine + H+  (cytosol)
   Genes: (D_dichotoma_M_contig1055_518_1) or (D_dichotoma_M_contig552_16189_1) or (D_dichotoma_M_contig4885_15039_1) or (D_dichotoma_M_contig212_6949_1) or (D_dichotoma_M_contig778_18624_1) or (D_dichotoma_M_contig3184_10978_1) or (D_dichotoma_M_contig29_10020_1) or (D_dichotoma_M_contig104_412_1) or (D_dichotoma_M_contig1643_4471_1) or (D_dichotoma_M_contig1795_5230_1) or (D_dichotoma_M_contig11_849_1) or (D_dichotoma_M_contig1220_1776_1) or (D_dichotoma_M_contig83_19105_1) or (D_dichotoma_M_contig61_16971_1) or (D_dichotoma_M_contig904_19805_1 and D_dichotoma_M_contig2668_9193_1) or (D_dichotoma_M_contig83_19105_1 and D_dichotoma_M_contig1055_518_1 and D_dichotoma_M_contig722_18116_1) or (D_dichotoma_M_contig1363_2714_1 and D_dichotoma_M_contig959_20295_1) or (D_dichotoma_M_contig158_4018_1) or (D_dichotoma_M_contig65_17427_1) or (D_dichotoma_M_contig2382_8121_1) or (D_dichotoma_M_contig3079_10639_1) or (D_dichotoma_M_contig4171_13584_1) or (D_dichotoma_M_contig644_17387_1)

195. 2.7.11.13-RXN
   ATP + a [mitogen-activated protein kinase]-L-threonine <=> a [mitogen-activated protein kinase] L-threonine phosphate + ADP + H+  (cytosol)
   Genes: (D_dichotoma_M_contig382_12677_1) or (D_dichotoma_M_contig58_16634_1 and D_dichotoma_M_contig58_16633_1) or (D_dichotoma_M_contig1658_4549_1) or (D_dichotoma_M_contig1192_1553_1) or (D_dichotoma_M_contig1339_2576_1) or (D_dichotoma_M_contig58_16633_1) or (D_dichotoma_M_contig58_16634_1) or (D_dichotoma_M_contig434_13968_1) or (D_dichotoma_M_contig654_17471_1) or (D_dichotoma_M_contig384_12735_1) or (D_dichotoma_M_contig567_16429_1) or (D_dichotoma_M_contig567_16430_1) or (D_dichotoma_M_contig567_16432_1)

196. GTP:AMP phosphotransferase
   a nucleoside triphosphate + AMP <=> a nucleoside diphosphate + ADP  (cytosol)
   Genes: D_dichotoma_M_contig90_19760_1

197. 2.7.7.8-RXN
   a single-stranded RNA + phosphate <=> a single-stranded RNA + a nucleoside diphosphate  (cytosol)
   Genes: (D_dichotoma_M_contig829_19082_1) or (D_dichotoma_M_contig1045_466_1) or (D_dichotoma_M_contig772_18582_1) or (D_dichotoma_M_contig1045_466_1 and D_dichotoma_M_contig772_18582_1)

198. nucleoside-diphosphatase
   a nucleoside diphosphate + H2O => a nucleoside 5'-monophosphate + phosphate + H+  (cytosol)
   Genes: (D_dichotoma_M_contig99_20523_1) or (D_dichotoma_M_contig469_14651_1 and D_dichotoma_M_contig469_14652_1 and D_dichotoma_M_contig511_15520_1) or (D_dichotoma_M_contig1750_5043_1) or (D_dichotoma_M_contig3111_10784_1) or (D_dichotoma_M_contig87_19449_1)

199. NDP-glucose:D-fructose 2-alpha-D-glucosyltransferase
   a nucleoside diphosphate-glucose + D-fructofuranose <=> a nucleoside diphosphate + sucrose + H+  (cytosol)
   Genes: (D_dichotoma_M_contig575_16551_1) or (D_dichotoma_M_contig350_11877_1)

200. UTP:xylose-1-phosphate uridylyltransferase
   H+ + α-D-xylose 1-phosphate + UTP <=> UDP-α-D-xylose + diphosphate  (cytosol)
   Genes: (D_dichotoma_M_contig226_7570_1) or (D_dichotoma_M_contig1083_715_1) or (D_dichotoma_M_contig1920_5878_1) or (D_dichotoma_M_contig2668_9191_1)

201. UTP:N-acetyl-alpha-D-glucosamine-1-phosphate uridylyltransferase
   UTP + a sugar 1-phosphate + H+ <=> a UDP-sugar + diphosphate  (cytosol)
   Genes: (D_dichotoma_M_contig580_16643_1) or (D_dichotoma_M_contig226_7570_1) or (D_dichotoma_M_contig24_8204_1) or (D_dichotoma_M_contig743_18272_1) or (D_dichotoma_M_contig24_8204_1 and D_dichotoma_M_contig226_7570_1) or (D_dichotoma_M_contig139_2865_1) or (D_dichotoma_M_contig1083_715_1) or (D_dichotoma_M_contig1044_461_1) or (D_dichotoma_M_contig2668_9191_1) or (D_dichotoma_M_contig1920_5878_1)

202. UDP-sugar diphosphatase
   a UDP-sugar + H2O => UMP + an α-D-aldose 1-phosphate + 2 H+  (cytosol)
   Genes: D_dichotoma_M_contig320_11063_1

203. UDP-N-acetylglucosamine-lysosomal-enzyme N-acetylglucosaminephosphotransferase
   UDP-N-acetyl-α-D-glucosamine + an α-D-Man-(1→2)-α-D-Man-(1→2)-α-D-Man-(1→3)-[α-D-Man-(1→2)-α-D-Man-(1→3)-[α-D-Man-(1→6)]-α-D-Man-(1→6)]-β-D-Man-(1→4)-β-D-GlcNAc-(1→4)-α-D-GlcNAc-L-asparaginyl-[lysosomal protein] => an α-D-GlcNAc-(phospho)-6-α-D-Man-(1→2)-α-D-Man-(1→2)-α-D-Man-(1→3)-[α-D-Man-(1→2)-α-D-Man-(1→3)-[α-D-Man-(1→6)]-α-D-Man-(1→6)]-β-D-Man-(1→4)-β-D-GlcNAc-(1→4)-α-D-GlcNAc-L-asparaginyl-[lysosomal protein] + UMP + H+  (cytosol)
   Genes: D_dichotoma_M_contig2366_8040_1

204. 2-acetamido-2-deoxy-alpha-D-glucose 1-phosphodiester acetamidodeoxyglucohydrolase
   an α-D-GlcNAc-(phospho)-6-α-D-Man-(1→2)-α-D-Man-(1→2)-α-D-Man-(1→3)-[α-D-Man-(1→2)-α-D-Man-(1→3)-[α-D-Man-(1→6)]-α-D-Man-(1→6)]-β-D-Man-(1→4)-β-D-GlcNAc-(1→4)-α-D-GlcNAc-L-asparaginyl-[lysosomal protein] + H2O => a 3-phospho-α-D-Man-(1→2)-α-D-Man-(1→2)-α-D-Man-(1→3)-[α-D-Man-(1→2)-α-D-Man-(1→3)-[α-D-Man-(1→6)]-α-D-Man-(1→6)]-β-D-Man-(1→4)-β-D-GlcNAc-(1→4)-α-D-GlcNAc-L-asparaginyl-[lysosomal protein] + N-acetyl-β-D-glucosamine + H+  (cytosol)
   Genes: D_dichotoma_M_contig2135_7032_1

205. 1-Carboxyvinyl carboxyphosphonate phosphorylmutase (decarboxylating)
   1-carboxyvinyl carboxyphosphonate + H+ <=> CO2 + 3-(hydroxyphosphinoyl)pyruvate  (cytosol)
   Genes: D_dichotoma_M_contig2210_7393_1

206. ATP:alpha-glucan, water phosphotransferase
   an α-D-glucan + H2O + ATP => [6-O-phospho-α-glucan] + AMP + phosphate + 2 H+  (cytosol)
   Genes: (D_dichotoma_M_contig480_14881_1) or (D_dichotoma_M_contig773_18587_1) or (D_dichotoma_M_contig193_5912_1) or (D_dichotoma_M_contig358_12058_1)

207. acylglycerol lipase
   a 1-acyl-sn-glycerol + H2O => glycerol + a fatty acid + H+  (cytosol)
   Genes: (D_dichotoma_M_contig76_18434_1) or (D_dichotoma_M_contig808_18925_1 and D_dichotoma_M_contig144_3216_1) or (D_dichotoma_M_contig52_15658_1) or (D_dichotoma_M_contig359_12088_1) or (D_dichotoma_M_contig2697_9292_1)

208. 1-alkyl-2-acetyl-sn-glycero-3-phosphocholine acetohydrolase
   H2O + a 2-acetyl-1-alkyl-sn-glycero-3-phosphocholine => acetate + a 1-alkyl-2-lyso-sn-glycero-3-phosphocholine + H+  (cytosol)
   Genes: (D_dichotoma_M_contig1297_2254_1) or (D_dichotoma_M_contig192_5871_1) or (D_dichotoma_M_contig1424_3118_1) or (D_dichotoma_M_contig568_16438_1)

209. 4-Methylumbelliferyl-acetate acylhydrolase
   4-methylumbelliferyl acetate + H2O => H+ + acetate + 4-methylumbelliferone  (cytosol)
   Genes: (D_dichotoma_M_contig235_7988_1) or (D_dichotoma_M_contig164_4454_1)

210. Exoribonuclease II
   RNase II degradation substrate mRNA + H2O => a nucleoside 5'-monophosphate  (cytosol)
   Genes: D_dichotoma_M_contig2575_8862_1

211. 2',3'-exoribonuclease
   a mRNA with poly(A) tail + H2O => an mRNA + AMP  (cytosol)
   Genes: (D_dichotoma_M_contig1120_1035_1 and D_dichotoma_M_contig1120_1034_1) or (D_dichotoma_M_contig713_18033_1) or (D_dichotoma_M_contig105_489_1) or (D_dichotoma_M_contig2714_9383_1) or (D_dichotoma_M_contig321_11089_1) or (D_dichotoma_M_contig1106_927_1) or (D_dichotoma_M_contig113_1086_1) or (D_dichotoma_M_contig243_8318_1) or (D_dichotoma_M_contig649_17423_1) or (D_dichotoma_M_contig2083_6776_1) or (D_dichotoma_M_contig1212_1718_1 and D_dichotoma_M_contig1212_1716_1 and D_dichotoma_M_contig1212_1717_1 and D_dichotoma_M_contig1401_2996_1) or (D_dichotoma_M_contig58_16628_1) or (D_dichotoma_M_contig673_17642_1) or (D_dichotoma_M_contig1212_1718_1 and D_dichotoma_M_contig1212_1716_1 and D_dichotoma_M_contig1401_2996_1) or (D_dichotoma_M_contig308_10643_1) or (D_dichotoma_M_contig1015_218_1 and D_dichotoma_M_contig243_8318_1) or (D_dichotoma_M_contig3342_11465_1) or (D_dichotoma_M_contig1367_2733_1) or (D_dichotoma_M_contig835_19163_1) or (D_dichotoma_M_contig28_9675_1) or (D_dichotoma_M_contig1015_218_1) or (D_dichotoma_M_contig1211_1705_1 and D_dichotoma_M_contig2203_7359_1)

212. palmitoyl-(protein) hydrolase
   a palmitoylated protein + H2O => palmitate + a protein  (cytosol)
   Genes: (D_dichotoma_M_contig202_6416_1) or (D_dichotoma_M_contig4078_13352_1)

213. 3.4.21.92-RXN
   a protein + H2O => 2 a peptide + 2 H+  (cytosol)
   Genes: (D_dichotoma_M_contig243_8320_1) or (D_dichotoma_M_contig1085_732_1) or (D_dichotoma_M_contig306_10597_1) or (D_dichotoma_M_contig2049_6548_1) or (D_dichotoma_M_contig2049_6548_1 and D_dichotoma_M_contig4988_15226_1) or (D_dichotoma_M_contig4988_15226_1) or (D_dichotoma_M_contig1276_2126_1) or (D_dichotoma_M_contig4988_15225_1)

214. RXN-14998
   a complement C5 precursor + H2O <=> a complement 5 α chain + a peptide  (cytosol)
   Genes: (D_dichotoma_M_contig859_19361_1 and D_dichotoma_M_contig1277_2132_1) or (D_dichotoma_M_contig233_7893_1) or (D_dichotoma_M_contig299_10316_1) or (D_dichotoma_M_contig299_10316_1 and D_dichotoma_M_contig1240_1911_1) or (D_dichotoma_M_contig888_19642_1) or (D_dichotoma_M_contig444_14159_1)

215. 3.4.21.92-RXN
   H2O + a protein => 2 a peptide + 2 H+  (cytosol)
   Genes: (D_dichotoma_M_contig422_13702_1) or (D_dichotoma_M_contig1168_1373_1)

216. 3.4.21.92-RXN
   H2O + a protein => 2 a peptide  (cytosol)
   Genes: D_dichotoma_M_contig2501_8596_1 and D_dichotoma_M_contig390_12892_1 and D_dichotoma_M_contig18_5275_1 and D_dichotoma_M_contig196_6054_1

217. 3.4.21.92-RXN
   H2O + a protein => 2 a peptide + 2 H+  (cytosol)
   Genes: (D_dichotoma_M_contig388_12837_1) or (D_dichotoma_M_contig1436_3193_1 and D_dichotoma_M_contig1436_3192_1) or (D_dichotoma_M_contig1436_3193_1)

218. 3.4.21.92-RXN
   a protein + H2O => 2 a peptide + 2 H+  (cytosol)
   Genes: (D_dichotoma_M_contig4025_13228_1) or (D_dichotoma_M_contig2623_9047_1 and D_dichotoma_M_contig4025_13229_1) or (D_dichotoma_M_contig2623_9047_1 and D_dichotoma_M_contig4025_13229_1 and D_dichotoma_M_contig4025_13228_1)

219. 3.4.21.92-RXN
   a protein + H2O => 2 a peptide + 2 H+  (cytosol)
   Genes: (D_dichotoma_M_contig398_13055_1) or (D_dichotoma_M_contig271_9365_1) or (D_dichotoma_M_contig369_12371_1) or (D_dichotoma_M_contig443_14146_1) or (D_dichotoma_M_contig2566_8825_1)

220. 3.4.21.92-RXN
   H2O + a protein => 2 a peptide + 2 H+  (cytosol)
   Genes: (D_dichotoma_M_contig859_19361_1 and D_dichotoma_M_contig1277_2132_1) or (D_dichotoma_M_contig233_7893_1) or (D_dichotoma_M_contig299_10316_1) or (D_dichotoma_M_contig299_10316_1 and D_dichotoma_M_contig1240_1911_1) or (D_dichotoma_M_contig888_19642_1) or (D_dichotoma_M_contig444_14159_1)

221. 3.4.21.92-RXN
   a protein + H2O => 2 a peptide + 2 H+  (cytosol)
   Genes: D_dichotoma_M_contig4832_14957_1 and D_dichotoma_M_contig722_18111_1

222. 3.4.21.92-RXN
   a protein + ATP + 2 H2O => 2 a peptide + ADP + phosphate + 3 H+  (cytosol)
   Genes: (D_dichotoma_M_contig123_1819_1) or (D_dichotoma_M_contig58_16614_1) or (D_dichotoma_M_contig315_10885_1) or (D_dichotoma_M_contig462_14557_1) or (D_dichotoma_M_contig1201_1641_1) or (D_dichotoma_M_contig1057_530_1) or (D_dichotoma_M_contig1212_1713_1) or (D_dichotoma_M_contig58_16626_1) or (D_dichotoma_M_contig167_4622_1)

223. 3.4.21.92-RXN
   a protein + H2O => 2 a peptide + 2 H+  (cytosol)
   Genes: (D_dichotoma_M_contig327_11247_1 and D_dichotoma_M_contig2696_9290_1 and D_dichotoma_M_contig188_5655_1) or (D_dichotoma_M_contig155_3864_1) or (D_dichotoma_M_contig7_17869_1) or (D_dichotoma_M_contig2772_9553_1)

224. 3.4.21.92-RXN
   a protein + H2O => 2 a peptide + 2 H+  (cytosol)
   Genes: (D_dichotoma_M_contig1564_3956_1) or (D_dichotoma_M_contig408_13360_1) or (D_dichotoma_M_contig2772_9553_1) or (D_dichotoma_M_contig327_11247_1 and D_dichotoma_M_contig2696_9290_1 and D_dichotoma_M_contig188_5655_1)

225. 3.4.21.92-RXN
   H2O + a protein => 2 a peptide + 2 H+  (cytosol)
   Genes: (D_dichotoma_M_contig643_17383_1) or (D_dichotoma_M_contig2772_9553_1) or (D_dichotoma_M_contig327_11247_1 and D_dichotoma_M_contig2696_9290_1 and D_dichotoma_M_contig188_5655_1) or (D_dichotoma_M_contig408_13360_1)

226. 3.4.21.92-RXN
   H2O + a protein => 2 a peptide + 2 H+  (cytosol)
   Genes: (D_dichotoma_M_contig83_19113_1) or (D_dichotoma_M_contig20_6299_1) or (D_dichotoma_M_contig1003_125_1)

227. 3.4.21.92-RXN
   a protein + H2O => 2 a peptide + 2 H+  (cytosol)
   Genes: D_dichotoma_M_contig2071_6662_1

228. 3.4.21.92-RXN
   H2O + a protein => 2 a peptide + 2 H+  (cytosol)
   Genes: (D_dichotoma_M_contig97_20394_1) or (D_dichotoma_M_contig928_20022_1) or (D_dichotoma_M_contig289_9961_1)

229. 3.4.21.92-RXN
   H2O + a protein => 2 a peptide + 2 H+  (cytosol)
   Genes: D_dichotoma_M_contig2701_9335_1

230. 3.4.21.92-RXN
   a protein + H2O => 2 a peptide + 2 H+  (cytosol)
   Genes: (D_dichotoma_M_contig2701_9335_1) or (D_dichotoma_M_contig1808_5342_1 and D_dichotoma_M_contig1808_5343_1) or (D_dichotoma_M_contig112_1022_1) or (D_dichotoma_M_contig1808_5343_1)

231. 3.4.21.92-RXN
   a protein + H2O => 2 a peptide + 2 H+  (cytosol)
   Genes: D_dichotoma_M_contig97_20394_1

232. 3.4.21.92-RXN
   H2O + a protein => 2 a peptide + 2 H+  (cytosol)
   Genes: (D_dichotoma_M_contig97_20394_1) or (D_dichotoma_M_contig2701_9335_1) or (D_dichotoma_M_contig112_1022_1) or (D_dichotoma_M_contig289_9961_1)

233. 3.4.21.92-RXN
   H2O + a protein => 2 a peptide + 2 H+  (cytosol)
   Genes: (D_dichotoma_M_contig116_1310_1) or (D_dichotoma_M_contig299_10319_1)

234. 3.4.21.92-RXN
   H2O + a protein => 2 a peptide + 2 H+  (cytosol)
   Genes: (D_dichotoma_M_contig116_1310_1) or (D_dichotoma_M_contig299_10319_1)

235. 3.4.21.92-RXN
   H2O + a protein => 2 H+ + 2 a peptide  (cytosol)
   Genes: (D_dichotoma_M_contig626_17162_1 and D_dichotoma_M_contig1516_3674_1) or (D_dichotoma_M_contig722_18111_1) or (D_dichotoma_M_contig4832_14957_1 and D_dichotoma_M_contig722_18111_1) or (D_dichotoma_M_contig4194_13618_1) or (D_dichotoma_M_contig494_15162_1)

236. 3.4.21.92-RXN
   H2O + a protein => 2 a peptide + 2 H+  (cytosol)
   Genes: D_dichotoma_M_contig555_16237_1

237. 3.4.21.92-RXN
   H2O + a protein => 2 a peptide + 2 H+  (cytosol)
   Genes: (D_dichotoma_M_contig870_19478_1) or (D_dichotoma_M_contig912_19868_1) or (D_dichotoma_M_contig3450_11735_1) or (D_dichotoma_M_contig555_16239_1) or (D_dichotoma_M_contig443_14131_1) or (D_dichotoma_M_contig1357_2678_1) or (D_dichotoma_M_contig447_14200_1) or (D_dichotoma_M_contig123_1816_1) or (D_dichotoma_M_contig2994_10333_1) or (D_dichotoma_M_contig53_15831_1) or (D_dichotoma_M_contig53_15825_1) or (D_dichotoma_M_contig110_873_1) or (D_dichotoma_M_contig646_17403_1) or (D_dichotoma_M_contig858_19350_1) or (D_dichotoma_M_contig18_5291_1) or (D_dichotoma_M_contig2366_8039_1) or (D_dichotoma_M_contig2994_10332_1 and D_dichotoma_M_contig16_4182_1) or (D_dichotoma_M_contig1439_3205_1) or (D_dichotoma_M_contig4018_13206_1) or (D_dichotoma_M_contig515_15574_1) or (D_dichotoma_M_contig778_18620_1) or (D_dichotoma_M_contig447_14200_1 and D_dichotoma_M_contig2723_9411_1) or (D_dichotoma_M_contig555_16239_1 and D_dichotoma_M_contig2366_8039_1) or (D_dichotoma_M_contig1695_4733_1) or (D_dichotoma_M_contig1238_1887_1 and D_dichotoma_M_contig1439_3205_1) or (D_dichotoma_M_contig2994_10332_1) or (D_dichotoma_M_contig2723_9411_1) or (D_dichotoma_M_contig36_12132_1) or (D_dichotoma_M_contig43_13866_1) or (D_dichotoma_M_contig1353_2663_1) or (D_dichotoma_M_contig16_4182_1) or (D_dichotoma_M_contig2060_6613_1) or (D_dichotoma_M_contig2301_7793_1) or (D_dichotoma_M_contig1041_439_1) or (D_dichotoma_M_contig1238_1887_1) or (D_dichotoma_M_contig265_9125_1) or (D_dichotoma_M_contig797_18793_1) or (D_dichotoma_M_contig278_9590_1) or (D_dichotoma_M_contig592_16788_1) or (D_dichotoma_M_contig928_20026_1)

238. 3.6.4.7-RXN
   a protein [cytosol] + ATP [cytosol] + H2O [cytosol] => a protein [extracellular] + ADP [cytosol] + phosphate [cytosol] + H+ [cytosol]
   Genes: D_dichotoma_M_contig3079_10641_1

239. proteasome-activating
   ATP + H2O + a protein => ADP + phosphate + H+ + an unfolded protein  (cytosol)
   Genes: (D_dichotoma_M_contig29_10003_1) or (D_dichotoma_M_contig121_1696_1) or (D_dichotoma_M_contig1916_5852_1) or (D_dichotoma_M_contig592_16788_1) or (D_dichotoma_M_contig320_11062_1) or (D_dichotoma_M_contig2267_7597_1)

240. ATP phosphohydrolase (protein-secreting)
   an unfolded protein + ATP + H2O => a protein + ADP + phosphate + H+  (cytosol)
   Genes: (D_dichotoma_M_contig2075_6728_1 and D_dichotoma_M_contig2963_10235_1) or (D_dichotoma_M_contig2075_6727_1) or (D_dichotoma_M_contig2281_7673_1 and D_dichotoma_M_contig2281_7672_1 and D_dichotoma_M_contig298_10294_1 and D_dichotoma_M_contig2281_7675_1 and D_dichotoma_M_contig162_4340_1 and D_dichotoma_M_contig188_5648_1) or (D_dichotoma_M_contig2718_9392_1) or (D_dichotoma_M_contig300_10430_1) or (D_dichotoma_M_contig14_2967_1) or (D_dichotoma_M_contig3635_12223_1 and D_dichotoma_M_contig913_19879_1) or (D_dichotoma_M_contig2281_7673_1 and D_dichotoma_M_contig2281_7675_1) or (D_dichotoma_M_contig2963_10235_1) or (D_dichotoma_M_contig2005_6338_1) or (D_dichotoma_M_contig2617_9024_1) or (D_dichotoma_M_contig774_18596_1) or (D_dichotoma_M_contig1316_2445_1) or (D_dichotoma_M_contig54_16003_1) or (D_dichotoma_M_contig1274_2118_1)

241. L-arginyl-tRNA:protein arginyltransferase
   an L-arginyl-[tRNAArg] + a protein => a tRNAArg + an N-terminal arginyl-[protein]  (cytosol)
   Genes: D_dichotoma_M_contig278_9586_1

242. ATP-dependent HslV-HslU proteinase
   ATP + H2O + a protein => 2 a peptide + ADP + phosphate  (cytosol)
   Genes: D_dichotoma_M_contig118_1450_1

243. RXN-20761
   a protein [cytosol] + H2O [cytosol] + ATP [cytosol] => a protein [extracellular] + phosphate [cytosol] + ADP [cytosol] + H+ [cytosol]
   Genes: (D_dichotoma_M_contig1312_2429_1) or (D_dichotoma_M_contig14_2946_1) or (D_dichotoma_M_contig3_10375_1)

244. RXN0-3221
   a protein + H2O => 2 a peptide + 2 H+  (cytosol)
   Genes: (D_dichotoma_M_contig296_10223_1) or (D_dichotoma_M_contig300_10427_1) or (D_dichotoma_M_contig3548_11982_1) or (D_dichotoma_M_contig2075_6702_1) or (D_dichotoma_M_contig592_16787_1) or (D_dichotoma_M_contig239_8148_1)

245. 3.4.11.2-RXN
   a protein + H2O => 2 a peptide + 2 H+  (cytosol)
   Genes: (D_dichotoma_M_contig4001_13176_1) or (D_dichotoma_M_contig991_20545_1) or (D_dichotoma_M_contig4626_14560_1) or (D_dichotoma_M_contig304_10533_1) or (D_dichotoma_M_contig180_5298_1) or (D_dichotoma_M_contig4437_14153_1) or (D_dichotoma_M_contig2685_9265_1) or (D_dichotoma_M_contig5067_15434_1) or (D_dichotoma_M_contig181_5354_1) or (D_dichotoma_M_contig3836_12718_1) or (D_dichotoma_M_contig534_15909_1) or (D_dichotoma_M_contig1884_5681_1) or (D_dichotoma_M_contig3118_10792_1) or (D_dichotoma_M_contig1347_2619_1) or (D_dichotoma_M_contig2691_9278_1) or (D_dichotoma_M_contig5465_16099_1) or (D_dichotoma_M_contig5300_15846_1) or (D_dichotoma_M_contig150_3596_1) or (D_dichotoma_M_contig1034_379_1) or (D_dichotoma_M_contig1949_6008_1) or (D_dichotoma_M_contig248_8519_1) or (D_dichotoma_M_contig998_20574_1) or (D_dichotoma_M_contig702_17931_1) or (D_dichotoma_M_contig1188_1502_1) or (D_dichotoma_M_contig35_11867_1)

246. long-chain fatty acid [acyl-carrier-protein] ligase
   palmitate + a soluble [acyl-carrier protein] + ATP => a palmitoyl-[acp] + AMP + diphosphate  (cytosol)
   Genes: D_dichotoma_M_contig1344_2602_1

247. crossover junction endodeoxyribonuclease
   DNA combined with exogenous DNA to form a recombinational junction + H2O => resolution of recombinational junction formation of two intact strands  (cytosol)
   Genes: (D_dichotoma_M_contig670_17628_1) or (D_dichotoma_M_contig2175_7217_1) or (D_dichotoma_M_contig3079_10642_1) or (D_dichotoma_M_contig86_19373_1) or (D_dichotoma_M_contig450_14289_1) or (D_dichotoma_M_contig1115_982_1) or (D_dichotoma_M_contig1010_173_1 and D_dichotoma_M_contig109_764_1)

248. 3 tRNase
   a tRNA precursor + H2O => mature tRNA + a single-stranded oligoribonucleotide  (cytosol)
   Genes: (D_dichotoma_M_contig153_3753_1) or (D_dichotoma_M_contig270_9327_1) or (D_dichotoma_M_contig99_20523_1) or (D_dichotoma_M_contig2692_9279_1) or (D_dichotoma_M_contig457_14423_1) or (D_dichotoma_M_contig1454_3324_1) or (D_dichotoma_M_contig264_9088_1) or (D_dichotoma_M_contig3301_11367_1)

249. RNase E
   RNase E degradation substrate mRNA + H2O => an mRNA fragment  (cytosol)
   Genes: (D_dichotoma_M_contig75_18338_1) or (D_dichotoma_M_contig2146_7093_1)

250. RNase III
   RNase III mRNA processing substrate + 2 H2O => RNase III processing product mRNA + 2 an mRNA fragment  (cytosol)
   Genes: (D_dichotoma_M_contig1197_1577_1 and D_dichotoma_M_contig1197_1578_1) or (D_dichotoma_M_contig408_13358_1 and D_dichotoma_M_contig408_13353_1) or (D_dichotoma_M_contig408_13357_1 and D_dichotoma_M_contig408_13355_1 and D_dichotoma_M_contig408_13359_1 and D_dichotoma_M_contig408_13358_1 and D_dichotoma_M_contig408_13353_1) or (D_dichotoma_M_contig408_13359_1) or (D_dichotoma_M_contig408_13355_1 and D_dichotoma_M_contig408_13357_1) or (D_dichotoma_M_contig408_13359_1 and D_dichotoma_M_contig408_13355_1 and D_dichotoma_M_contig408_13357_1) or (D_dichotoma_M_contig246_8437_1) or (D_dichotoma_M_contig152_3705_1) or (D_dichotoma_M_contig249_8545_1)

251. RNA*DNA hybrid ribonucleotidohydrolase
   a RNA-DNA hybrid + H2O => DNA + a nucleoside 5'-monophosphate  (cytosol)
   Genes: (D_dichotoma_M_contig293_10137_1) or (D_dichotoma_M_contig1856_5542_1) or (D_dichotoma_M_contig315_10896_1) or (D_dichotoma_M_contig925_19983_1) or (D_dichotoma_M_contig3305_11375_1) or (D_dichotoma_M_contig102_264_1) or (D_dichotoma_M_contig654_17477_1) or (D_dichotoma_M_contig21_6850_1) or (D_dichotoma_M_contig1237_1873_1) or (D_dichotoma_M_contig891_19680_1) or (D_dichotoma_M_contig1769_5112_1) or (D_dichotoma_M_contig1174_1410_1) or (D_dichotoma_M_contig298_10291_1 and D_dichotoma_M_contig4067_13322_1 and D_dichotoma_M_contig66_17519_1 and D_dichotoma_M_contig1074_655_1) or (D_dichotoma_M_contig3836_12718_1) or (D_dichotoma_M_contig432_13928_1) or (D_dichotoma_M_contig4001_13176_1) or (D_dichotoma_M_contig5338_15896_1) or (D_dichotoma_M_contig248_8519_1) or (D_dichotoma_M_contig150_3596_1 and D_dichotoma_M_contig998_20574_1 and D_dichotoma_M_contig4437_14153_1 and D_dichotoma_M_contig1949_6008_1 and D_dichotoma_M_contig2691_9278_1) or (D_dichotoma_M_contig181_5354_1) or (D_dichotoma_M_contig4299_13858_1 and D_dichotoma_M_contig2049_6549_1) or (D_dichotoma_M_contig991_20545_1) or (D_dichotoma_M_contig304_10533_1) or (D_dichotoma_M_contig146_3352_1 and D_dichotoma_M_contig4964_15195_1 and D_dichotoma_M_contig537_15947_1 and D_dichotoma_M_contig1549_3853_1 and D_dichotoma_M_contig1167_1362_1 and D_dichotoma_M_contig3740_12500_1 and D_dichotoma_M_contig453_14358_1 and D_dichotoma_M_contig4897_15060_1 and D_dichotoma_M_contig4378_14035_1 and D_dichotoma_M_contig258_8878_1 and D_dichotoma_M_contig3534_11966_1 and D_dichotoma_M_contig56_16329_1 and D_dichotoma_M_contig2106_6888_1 and D_dichotoma_M_contig873_19496_1 and D_dichotoma_M_contig3709_12431_1 and D_dichotoma_M_contig111_944_1 and D_dichotoma_M_contig1729_4924_1 and D_dichotoma_M_contig4216_13692_1 and D_dichotoma_M_contig3132_10839_1) or (D_dichotoma_M_contig2534_8722_1)

252. 5-(Methylthio)-2,3-dioxopentyl-phosphate phosphohydrolase
   5-(methylsulfanyl)-2,3-dioxopentyl 1-phosphate + H2O => H+ + 1,2-dihydroxy-5-(methylsulfanyl)pent-1-en-3-one + phosphate  (cytosol)
   Genes: D_dichotoma_M_contig536_15934_1

253. Staphylococcus aureus nuclease
   a generic polynucleotide substrate + H2O => a 3' phosphooligonucleotide RNA + a nucleoside 3'-monophosphate  (cytosol)
   Genes: (D_dichotoma_M_contig634_17275_1) or (D_dichotoma_M_contig132_2467_1) or (D_dichotoma_M_contig38_12609_1)

254. 1-phosphatidyl-1D-myo-inositol 1,2-diacyl-sn-glycerol-lyase (1D-myo-inositol-1,2-cyclic-phosphate-forming)
   a 1-phosphatidyl-1D-myo-inositol => a 1,2-diacyl-sn-glycerol + D-myo-inositol 1,2-cyclic phosphate  (cytosol)
   Genes: (D_dichotoma_M_contig1217_1745_1) or (D_dichotoma_M_contig2288_7706_1)

255. Adenosine 3',5'-phosphate 5'-nucleotidohydrolase
   a nucleoside cyclic 3',5'-monophosphate + H2O => a nucleoside 5'-monophosphate + H+  (cytosol)
   Genes: (D_dichotoma_M_contig2145_7081_1) or (D_dichotoma_M_contig579_16586_1) or (D_dichotoma_M_contig375_12523_1) or (D_dichotoma_M_contig2362_8026_1) or (D_dichotoma_M_contig1318_2449_1) or (D_dichotoma_M_contig2145_7081_1 and D_dichotoma_M_contig2362_8026_1) or (D_dichotoma_M_contig3156_10913_1) or (D_dichotoma_M_contig375_12512_1) or (D_dichotoma_M_contig1143_1197_1) or (D_dichotoma_M_contig310_10737_1)

256. 1-alkyl-sn-glycero-3-phosphoethanolamine ethanolaminehydrolase
   a 1-alkyl-2-lyso-sn-glycero-3-phosphoethanolamine + H2O => ethanolamine + a 1-alkyl-sn-glycerol 3-phosphate + H+  (cytosol)
   Genes: D_dichotoma_M_contig2868_9886_1

257. N-acetyl-D-galactosamine-4-sulfate 4-sulfohydrolase
   H2O + a [chondroitin-sulfate] containing 4-O-sulfo-N-acetylgalactosamine => a [chondroitin] containing N-acetyl-galactosamine + sulfate + H+  (cytosol)
   Genes: (D_dichotoma_M_contig2844_9818_1 and D_dichotoma_M_contig1562_3935_1 and D_dichotoma_M_contig1431_3155_1 and D_dichotoma_M_contig134_2579_1) or (D_dichotoma_M_contig2452_8411_1 and D_dichotoma_M_contig585_16706_1 and D_dichotoma_M_contig37_12398_1 and D_dichotoma_M_contig585_16707_1) or (D_dichotoma_M_contig1596_4138_1) or (D_dichotoma_M_contig1527_3738_1)

258. 2-acetamido-2-deoxy-D-glucose 6-sulfate sulfatase
   [heparan sulfate]-α-N-acetyl-D-glucosamine 6-O-sulfate + H2O => a [heparan sulfate]-N-acetyl-α-D-glucosamine + sulfate + H+  (cytosol)
   Genes: D_dichotoma_M_contig369_12365_1

259. 1,6-alpha-D-mannan mannanohydrolase
   an unbranched α-(1,6)-D-mannan + H2O => 2 a 1,6-α-D-mannosyloligosaccharide  (cytosol)
   Genes: (D_dichotoma_M_contig1454_3324_1) or (D_dichotoma_M_contig1684_4683_1)

260. 3.2.1.23-RXN
   a β-D-galactoside + H2O => a non galactosylated galactose acceptor + Galactose  (cytosol)
   Genes: (D_dichotoma_M_contig1541_3825_1 and D_dichotoma_M_contig2515_8659_1) or (D_dichotoma_M_contig237_8065_1) or (D_dichotoma_M_contig100_78_1) or (D_dichotoma_M_contig2515_8659_1) or (D_dichotoma_M_contig1541_3825_1)